L-arginine biosynthesis in Alicyclobacillus vulcanalis

Class: Amino-acid biosynthesis. Proteins placed by automatic annotation (unreviewed entries).

Sub-pathway: N(2)-acetyl-L-ornithine from L-glutamate
Step 3 of 4: N-acetyl-gamma-glutamyl-phosphate reductase (EC 1.2.1.38). Genes: argC (SAMN05421799_10925, A0A1N7NME2)
  N-acetyl-L-glutamate 5-semialdehyde + phosphate + NADP(+) = N-acetyl-L-glutamyl 5-phosphate + NADPH + H(+) [RHEA:21588]

Sub-pathway: carbamoyl phosphate from bicarbonate
Step 1 of 1: carbamoyl-phosphate synthase (glutamine-hydrolyzing) (EC 6.3.5.5). Genes: carA (SAMN05421799_109108, A0A1N7NQY1)
  hydrogencarbonate + L-glutamine + 2 ATP + H2O = carbamoyl phosphate + L-glutamate + 2 ADP + phosphate + 2 H(+) [RHEA:18633]
  L-glutamine + H2O = L-glutamate + NH4(+) [RHEA:15889]
Step 1 of 1: carbamoyl-phosphate synthase (glutamine-hydrolyzing) (EC 6.3.5.5); carbamoyl-phosphate synthase (ammonia) (EC 6.3.4.16). Genes: carB (SAMN05421799_109109, A0A1N7NQR8)
  hydrogencarbonate + L-glutamine + 2 ATP + H2O = carbamoyl phosphate + L-glutamate + 2 ADP + phosphate + 2 H(+) [RHEA:18633]
  hydrogencarbonate + NH4(+) + 2 ATP = carbamoyl phosphate + 2 ADP + phosphate + 2 H(+) [RHEA:18029]

Sub-pathway: L-arginine from L-ornithine and carbamoyl phosphate
Step 2 of 3: argininosuccinate synthase (EC 6.3.4.5). Genes: argG (SAMN05421799_10931, A0A1N7NMV7)
  L-citrulline + L-aspartate + ATP = 2-(N(omega)-L-arginino)succinate + AMP + diphosphate + H(+) [RHEA:10932]
Step 3 of 3: argininosuccinate lyase (EC 4.3.2.1). Genes: argH (SAMN05421799_10932, A0A1N7NMN6)
  2-(N(omega)-L-arginino)succinate = fumarate + L-arginine [RHEA:24020]

Not placed at a step:
Other members. Genes: argR (SAMN05421799_101309, A0A1N7K2B3)
